# Glutathione metabolism - Chitinophaga horti
KEGG pathway chor00480
Organism: Chitinophaga horti (Prokaryotes > Bacteria > Bacteroidota > Chitinophaga)
The steps and any description are KEGG's general ones. This genome's genes are matched to them by orthology.
Only part of this genome's gene assignments is listed here.
Class: Metabolism > Metabolism of other amino acids

Reactions
L-Glutamate => gamma-L-Glutamyl-L-cysteine. ATP + L-Glutamate + L-Cysteine <=> ADP + Orthophosphate + gamma-L-Glutamyl-L-cysteine (R00894, EC 6.3.2.2). Catalysed by glutamate---cysteine ligase / carboxylate-amine ligase: MKQ68_13460.
5-Oxoproline => L-Glutamate. ATP + 5-Oxoproline + 2 H2O <=> ADP + Orthophosphate + L-Glutamate (R00251, EC 3.5.2.9). Catalysed by 5-oxoprolinase (ATP-hydrolysing) subunit A: MKQ68_09430.
Glutathione => Glutathione disulfide. Hydrogen peroxide + 2 Glutathione <=> Glutathione disulfide + 2 H2O (R00274, EC 1.11.1.9). Catalysed by glutathione peroxidase: MKQ68_23020.
Glutathione => Cys-Gly + L-Glutamate. Glutathione + H2O <=> Cys-Gly + L-Glutamate (R00494, EC 3.4.19.13). Catalysed by gamma-glutamyltranspeptidase / glutathione hydrolase: ggt (MKQ68_13385), MKQ68_14900.
Cys-Gly => Glycine + L-Cysteine. Cys-Gly + H2O <=> L-Cysteine + Glycine (R00899, EC 3.4.11.2). Catalysed by aminopeptidase N: MKQ68_25435.
Glutathione + L-Amino acid => (5-L-Glutamyl)-L-amino acid + Cys-Gly. Glutathione + L-Amino acid <=> Cys-Gly + (5-L-Glutamyl)-L-amino acid (R01262, EC 2.3.2.2). Catalysed by gamma-glutamyltranspeptidase / glutathione hydrolase: ggt, MKQ68_14900.
R-S-Glutathione => R-S-Cysteinylglycine + L-Glutamate. R-S-Glutathione + H2O <=> R-S-Cysteinylglycine + L-Glutamate (R03916, EC 2.3.2.2). Catalysed by gamma-glutamyltranspeptidase / glutathione hydrolase: ggt, MKQ68_14900.
R-S-Cysteinylglycine => S-Substituted L-cysteine + Glycine. R-S-Cysteinylglycine + H2O <=> S-Substituted L-cysteine + Glycine (R04951, EC 3.4.11.2). Catalysed by aminopeptidase N: MKQ68_25435.
NADP+ => NADPH. Isocitrate + NADP+ <=> 2-Oxoglutarate + CO2 + NADPH + H+ (R00267, EC 1.1.1.42). Catalysed by isocitrate dehydrogenase: MKQ68_16190, icd (MKQ68_16195).
NADP+ => NADPH. 6-Phospho-D-gluconate + NADP+ <=> D-Ribulose 5-phosphate + CO2 + NADPH + H+ (R01528, EC 1.1.1.44). Catalysed by 6-phosphogluconate dehydrogenase: gndA (MKQ68_17660).
NADP+ => NADPH. beta-D-Glucose 6-phosphate + NADP+ <=> D-Glucono-1,5-lactone 6-phosphate + NADPH + H+ (R02736, EC 1.1.1.363, 1.1.1.49). Catalysed by glucose-6-phosphate 1-dehydrogenase: zwf (MKQ68_17655).
